MapMan bin: Lipid metabolism > sphingolipid metabolism > sphingolipid homeostasis > ceramidase activities > neutral ceramidase (NCER)
Species: Marchantia polymorpha
Database: MapMan bin assignment (MapMan store resource 538)
Identifier: 5.4.6.1.1
Parent bin: Lipid metabolism > sphingolipid metabolism > sphingolipid homeostasis > ceramidase activities

Genes assigned to this bin (1):
- mapoly0120s0007
